AGORA2 Bacillus subtilis subsp subtilis 516 BAMY 102 633920 16710904: Lysine metabolism
Organism: Bacillus subtilis subsp subtilis 516 BAMY 102 633920 16710904
7 reactions and 6 genes.

- 2-Oxoglutarate + N6-Acetyl-LL-2,6-diaminoheptanedioate ⇌ N Acetyl L 2 amino 6 oxopimelate + L-glutamate in the cytosol. Acetyl-L,L-diaminopimelate aminotransferase (EC 2.6.1.-), encoded by ADB62_RS01625. MetaNetX MNXR36038.
- H2O + N6-Acetyl-LL-2,6-diaminoheptanedioate → LL-2,6-Diaminoheptanedioate + Acetate in the cytosol. N-acetyl-L,L-diaminopimelate deacetylase irreversible, encoded by ADB62_RS01710.
- LL-2,6-Diaminoheptanedioate ⇌ meso-2,6-Diaminoheptanedioate in the cytosol. diaminopimelate epimerase (EC 5.1.1.7), encoded by ADB62_RS07795. MetaNetX MNXR1432.
- meso-2,6-Diaminoheptanedioate + H+ → CO2 + L-lysine in the cytosol. diaminopimelate decarboxylase (EC 4.1.1.20), encoded by ADB62_RS18165. MetaNetX MNXR1430.
- L-lysine ⇌ (3S)-3,6-Diaminohexanoate in the cytosol. Lysine 2,3-aminomutase (EC 5.4.3.2), encoded by ADB62_RS19050. MetaNetX MNXR3345.
- H+ + L-lysine → 1,5-Diaminopentane + CO2 in the cytosol. lysine decarboxylase (EC 4.1.1.18), encoded by ADB62_RS01930. MetaNetX MNXR3346.
- L-2-Amino-6-oxopimelate → H2O + H+ + 2,3,4,5-Tetrahydrodipicolinate in the cytosol. L-2-Amino-6-oxopimelate conversion to 2,3,4,5-Tetrahydrodipicolinate (spontaneous), no gene assigned. MetaNetX MNXR15641.